Organism: Halosolutus gelatinilyticus SQT-29-1, genome GCF_023028105.1 (Euryarchaeota); 2 of 3 orthologous groups of one pathway present.

- ThrB, Homoserine kinase (COG0083; EC 2.7.1.39): MUH00_RS03685 (WP_247002417.1, 293 aa)
- ThrC, Threonine synthase (COG0498; EC 4.2.3.1): MUH00_RS01855 (WP_247002075.1, 397 aa), MUH00_RS04710 (WP_247002609.1, 378 aa), MUH00_RS08755 (WP_247003710.1, 419 aa), MUH00_RS10285 (WP_246998147.1, 392 aa)
Not found in this genome: SrkA (COG2334)

Pathway or system: Threonine biosynthesis.
